Organism: Flagellimonas aquimarina. Proteins placed by automatic annotation (unreviewed entries).

Sub-pathway: lipid IV(A) from (3R)-3-hydroxytetradecanoyl-[acyl-carrier-protein] and UDP-N-acetyl-alpha-D-glucosamine
Step 2 of 6: UDP-3-O-acyl-N-acetylglucosamine deacetylase (EC 3.5.1.108); 3-hydroxyacyl-[acyl-carrier-protein] dehydratase (EC 4.2.1.59). Genes: lpxC (DKG77_12210, A0A316L2V2)
  a UDP-3-O-[(3R)-3-hydroxyacyl]-N-acetyl-alpha-D-glucosamine + H2O = a UDP-3-O-[(3R)-3-hydroxyacyl]-alpha-D-glucosamine + acetate [RHEA:67816]
  a (3R)-hydroxyacyl-[ACP] = a (2E)-enoyl-[ACP] + H2O [RHEA:13097]
Step 6 of 6: tetraacyldisaccharide 4'-kinase (EC 2.7.1.130). Genes: lpxK (DKG77_15985, A0A316KVB4)
  a lipid A disaccharide + ATP = a lipid IVA + ADP + H(+) [RHEA:67840]

Pathway: lipid IV(A) biosynthesis (glycolipid biosynthesis) in Flagellimonas aquimarina.
